Organism: Gossypium hirsutum
Source: MapMan bin assignment (PLAZA 5.0)

Genes assigned to this bin (7):
Gohir.A04G011500 Gohir.A08G024400 Gohir.A13G136100 Gohir.D05G375100 Gohir.D08G034900 Gohir.D11G287733 Gohir.D13G140400

MapMan bin: Solute transport > primary active transport > V-type ATPase complex > membrane V0 subcomplex > subunit e
Identifier: 24.1.1.1.4
Parent bin: Solute transport > primary active transport > V-type ATPase complex > membrane V0 subcomplex
